D-alanine biosynthesis in Sulfitobacter donghicola DSW-25 = KCTC 12864 = JCM 14565

Class: Amino-acid biosynthesis. Proteins placed by automatic annotation (unreviewed entries).

Sub-pathway: D-alanine from L-alanine
Step 1 of 1: alanine racemase (EC 5.1.1.1). Genes: DSW25_10700 (A0A073IVS1)
  L-alanine = D-alanine [RHEA:20249]
